# Vancomycin resistance - Hujiaoplasma nucleasis
KEGG pathway tbk01502
Organism: Hujiaoplasma nucleasis (Prokaryotes > Bacteria > Mycoplasmatota > Hujiaoplasma)
The steps and any description are KEGG's general ones. This genome's genes are matched to them by orthology.
Class: Human Diseases > Drug resistance: antimicrobial

[Genes]
* alr (HF295_03215): alanine racemase [K01775; EC 5.1.1.1]
